UMP biosynthesis via de novo pathway in Marinobacterium marinum

Class: Pyrimidine metabolism. Proteins placed by automatic annotation (unreviewed entries).

Sub-pathway: (S)-dihydroorotate from bicarbonate
Step 1 of 3: carbamoyl-phosphate synthase (glutamine-hydrolyzing) (EC 6.3.5.5); glutaminase (EC 3.5.1.2). Genes: carA (H1S06_00015, A0A7W1WV25)
  hydrogencarbonate + L-glutamine + 2 ATP + H2O = carbamoyl phosphate + L-glutamate + 2 ADP + phosphate + 2 H(+) [RHEA:18633]
  L-glutamine + H2O = L-glutamate + NH4(+) [RHEA:15889]
Step 1 of 3: carbamoyl-phosphate synthase (glutamine-hydrolyzing) (EC 6.3.5.5); carbamoyl-phosphate synthase (ammonia) (EC 6.3.4.16). Genes: carB (H1S06_00020, A0A7W1WV28)
  hydrogencarbonate + L-glutamine + 2 ATP + H2O = carbamoyl phosphate + L-glutamate + 2 ADP + phosphate + 2 H(+) [RHEA:18633]
  hydrogencarbonate + NH4(+) + 2 ATP = carbamoyl phosphate + 2 ADP + phosphate + 2 H(+) [RHEA:18029]
Step 2 of 3: aspartate carbamoyltransferase (EC 2.1.3.2). Genes: pyrB (H1S06_15005, A0A7W1X0K2)
  carbamoyl phosphate + L-aspartate = N-carbamoyl-L-aspartate + phosphate + H(+) [RHEA:20013]
Step 3 of 3: dihydroorotase (EC 3.5.2.3). Genes: pyrC (H1S06_04075, A0A7W2ABX2)
  (S)-dihydroorotate + H2O = N-carbamoyl-L-aspartate + H(+) [RHEA:24296]

Sub-pathway: orotate from (S)-dihydroorotate (quinone route)
Step 1 of 1: dihydroorotate dehydrogenase (quinone) (EC 1.3.5.2). Genes: pyrD (H1S06_06775, A0A7W1WXJ7)
  (S)-dihydroorotate + a quinone = orotate + a quinol [RHEA:30187]

Sub-pathway: UMP from orotate
Step 1 of 2: orotate phosphoribosyltransferase (EC 2.4.2.10). Genes: pyrE (H1S06_04810, A0A7W1WWT7)
  orotidine 5'-phosphate + diphosphate = orotate + 5-phospho-alpha-D-ribose 1-diphosphate [RHEA:10380]
Step 2 of 2: orotidine-5'-phosphate decarboxylase (EC 4.1.1.23). Genes: pyrF (H1S06_08975, A0A7W1WYP6)
  orotidine 5'-phosphate + H(+) = UMP + CO2 [RHEA:11596]

Not placed at a step:
Other members. Genes: H1S06_12505 (A0A7W1WZN6)
